4-aminobutanoate degradation in Coprinopsis cinerea okayama7#130

Class: Amino-acid degradation. Proteins placed by automatic annotation (unreviewed entries).

Member: succinate-semialdehyde dehydrogenase (NAD(+)) (EC 1.2.1.24); succinate-semialdehyde dehydrogenase [NAD(P)(+)] (EC 1.2.1.16); succinate-semialdehyde dehydrogenase (NADP(+)) (EC 1.2.1.79). Genes: CC1G_01449 (A8NYV8)
  succinate semialdehyde + NAD(+) + H2O = succinate + NADH + 2 H(+) [RHEA:13217]
  succinate semialdehyde + NADP(+) + H2O = succinate + NADPH + 2 H(+) [RHEA:13213]
